COPII-mediated vesicle transport

Organism: Bos taurus
Source: Reactome R-BTA-204005; GO: COPII vesicle coat assembly (GO:0048208)

Inferred computationally, by protein orthology, from the curated human pathway; names of forms and residue numbers follow that pathway's proteins.

Evidence (PubMed): 17316621, 11252894

Part of: ER to Golgi Anterograde Transport

Steps, following the curated links (steps without a link are placed after those that make their inputs), forming a cycle whose starting point here is arbitrary:

1. Nucleotide exchange on RAB1
COPII cargo:receptors:SEC23:SEC24:SEC13:SEC31:SEC23IP:v-SNAREs:TRAPPCII:RAB1:GDP [COPII-coated ER to Golgi transport vesicle] + GTP [cytosol] → GDP [cytosol] + COPII cargo:receptors:SEC23:SEC24:SEC13:SEC31:SEC23IP:v-SNAREs:TRAPPCII:RAB1:GTP [COPII-coated ER to Golgi transport vesicle]
Catalysed by: COPII cargo:receptors:SEC23:SEC24:SEC13:SEC31:SEC23IP:v-SNAREs:TRAPPCII:RAB1:GDP [COPII-coated ER to Golgi transport vesicle], guanyl-nucleotide exchange factor activity (active unit: TRAPPCII)
Where:
  COPII cargo:receptors:SEC23:SEC24:SEC13:SEC31:SEC23IP:v-SNAREs:TRAPPCII:RAB1:GDP = complex of TRAPPCII, COPII cargo:receptors:SEC23:SEC24:SEC13:SEC31:SEC23IP:v-SNAREs, RAB1:GDP
  TRAPPCII = complex of TRAPPC4, TRAPPC2L, TRAPPC9, TRAPPC1, TRAPPC3, TRAPPC10, TRAPPC2, TRAPPC6A, TRAPPC6B, TRAPPC5
  COPII cargo:receptors:SEC23:SEC24:SEC13:SEC31:SEC23IP:v-SNAREs = complex of COPII cargo:receptors, SEC23:SEC24, SEC13:SEC31:SEC23IP, ER-to-ERGIC v-SNARES
  COPII cargo:receptors = any of SEC23A:SEC24C,D:GOSR2,STX5, LMAN1:MCFD2:glycosylated FV, FVIII precursor, LMAN receptor:glycosylated cargo, CNIH1:TFGA,AREG precursors, CNIH2,3:GRIA1, TMED2:TMED10 tetramer:GPI-CD59, GPI-FOLR1
  SEC23A:SEC24C,D:GOSR2,STX5 = complex of SEC23A, GOSR2,STX5, SEC24C,D
  GOSR2,STX5 = any of GOSR2, STX5
  SEC24C,D = any of SEC24C, SEC24D
  LMAN1:MCFD2:glycosylated FV, FVIII precursor = complex of glycosylated FV, FVIII precursor, hexameric LMAN1:MCFD2
  glycosylated FV, FVIII precursor = any of F5(29-2224), F8
  hexameric LMAN1:MCFD2 = complex of 6 MCFD2, 6 LMAN1
  LMAN receptor:glycosylated cargo = complex of LMAN family receptors, glycosylated LMAN cargo
  LMAN family receptors = any of LMAN1 hexamer, LMAN1L, LMAN2, LMAN2L
  LMAN1 hexamer = complex of 6 LMAN1
  glycosylated LMAN cargo = any of (Glc)3(GlcNAc)2(Man)9-CTSC homologue F1N455, (Glc)3(GlcNAc)2(Man)9-CTSZ, SERPINA1 {N4-(N-acetylamino)glucosyl-L-asparagine}
  (Glc)3(GlcNAc)2(Man)9-CTSC homologue F1N455: with N4-(N-acetylamino)glucosyl-L-asparagine
  (Glc)3(GlcNAc)2(Man)9-CTSZ: with N4-(N-acetylamino)glucosyl-L-asparagine
  CNIH1:TFGA,AREG precursors = complex of TFGA, AREG precursors, CNIH1
  TFGA, AREG precursors = any of AREG(20-252), TGFA
  CNIH2,3:GRIA1 = complex of GRIA1, CNIH2,3
  CNIH2,3 = any of CNIH2 (RAB1B), A0A3Q1N038
  TMED2:TMED10 tetramer:GPI-CD59, GPI-FOLR1 = complex of TMED2:TMED10 tetramer, GPI-CD59, GPI-FOLR1
  TMED2:TMED10 tetramer = complex of 2 TMED10, 2 G5E666
  GPI-CD59, GPI-FOLR1 = any of GPI-CD59, GPI-FOLR1
  GPI-CD59: with L-asparagine amide at 102
  GPI-FOLR1: with L-serine amide at 201
  SEC23:SEC24 = complex of SEC23A, SEC24
  SEC24 = any of SEC24A, SEC24B, SEC24C, SEC24D
  SEC13:SEC31:SEC23IP = complex of SEC23IP, 2 SEC31, 2 SEC13
  SEC31 = any of SEC31A, SEC31B
  ER-to-ERGIC v-SNARES = any of SEC22A, SEC22C, PalmC-YKT6
  PalmC-YKT6: with S-palmitoyl-L-cysteine at 194
  RAB1:GDP = complex of GDP, RAB1
  RAB1 = any of RAB1B
  COPII cargo:receptors:SEC23:SEC24:SEC13:SEC31:SEC23IP:v-SNAREs:TRAPPCII:RAB1:GTP = complex of TRAPPCII, COPII cargo:receptors:SEC23:SEC24:SEC13:SEC31:SEC23IP:v-SNAREs, RAB1:GTP
  RAB1:GTP = complex of GTP, RAB1
Evidence (PubMed): 19656848, 24917561
Followed by: step 2

2. RAB1:GTP binds USO1 and GORASP1:GOLGA2
USO1 homodimer [cytosol] + GOLGA2:GORASP1 [endoplasmic reticulum-Golgi intermediate compartment membrane] + COPII cargo:receptors:SEC23:SEC24:SEC13:SEC31:SEC23IP:v-SNAREs:TRAPPCII:RAB1:GTP [COPII-coated ER to Golgi transport vesicle] → COPII cargo:receptors:SEC23:SEC24:SEC13:SEC31:SEC23IP:v-SNAREs:TRAPPCII:RAB1:GTP:USO1 homodimer:GOLGA2:GORASP1 [endoplasmic reticulum-Golgi intermediate compartment membrane]
Where:
  USO1 homodimer = complex of 2 USO1
  GOLGA2:GORASP1 = complex of GOLGA2, GORASP1
  COPII cargo:receptors:SEC23:SEC24:SEC13:SEC31:SEC23IP:v-SNAREs:TRAPPCII:RAB1:GTP:USO1 homodimer:GOLGA2:GORASP1 = complex of USO1 homodimer, GOLGA2:GORASP1, COPII cargo:receptors:SEC23:SEC24:SEC13:SEC31:SEC23IP:v-SNAREs:TRAPPCII:RAB1:GTP
Evidence (PubMed): 23378591, 10903204, 23698585, 16624868, 11285137, 11927603, 11306556, 9150144, 10679020
Followed by: step 3

3. CSNK1D phosphorylates SEC23
COPII cargo:receptors:SEC23:SEC24:SEC13:SEC31:SEC23IP:v-SNAREs:TRAPPCII:RAB1:GTP:USO1 homodimer:GOLGA2:GORASP1 [endoplasmic reticulum-Golgi intermediate compartment membrane] + 3 ATP [cytosol] → RAB1:GTP [endoplasmic reticulum-Golgi intermediate compartment membrane] + phospho-SEC23A [cytosol] + 3 ADP [cytosol] + TRAPPCII [cytosol] + p-SEC24 [cytosol] + COPII cargo:receptors:v:SNAREs:GOLGA2:GORASP1:USO1 homodimer [endoplasmic reticulum-Golgi intermediate compartment membrane] + SEC31:SEC13:SEC23IP [cytosol]
Catalysed by: CSNK1D [endoplasmic reticulum-Golgi intermediate compartment membrane], protein serine/threonine kinase activity (EC 2.7.11.-)
Where:
  phospho-SEC23A: with O-phospho-L-serine at 738, O-phospho-L-threonine at 744
  p-SEC24 = any of p-SEC24A, phospho-SEC24B, p-SEC24C, phospho-SEC24D
  p-SEC24A: with phosphorylated residue
  phospho-SEC24B: with phosphorylated residue
  p-SEC24C: with phosphorylated residue
  phospho-SEC24D: with phosphorylated residue
  COPII cargo:receptors:v:SNAREs:GOLGA2:GORASP1:USO1 homodimer = complex of COPII cargo:receptors, USO1 homodimer, ER-to-ERGIC v-SNARES, GOLGA2:GORASP1
  SEC31:SEC13:SEC23IP = complex of SEC23IP, 2 SEC31, 2 SEC13
Evidence (PubMed): 21532587
Followed by: step 4, step 6

4. BET1:GOSR2:STX5 bind v-SNARES on tethered vesicle
BET1:GOSR2:STX5:SCFD1 [endoplasmic reticulum-Golgi intermediate compartment membrane] + COPII cargo:receptors:v:SNAREs:GOLGA2:GORASP1:USO1 homodimer [endoplasmic reticulum-Golgi intermediate compartment membrane] → cis-SNARE [endoplasmic reticulum-Golgi intermediate compartment membrane] + COPII cargo:receptors [endoplasmic reticulum-Golgi intermediate compartment membrane] + USO1 homodimer [cytosol] + GOLGA2:GORASP1 [endoplasmic reticulum-Golgi intermediate compartment membrane]
Where:
  BET1:GOSR2:STX5:SCFD1 = complex of BET1, GOSR2, SCFD1, STX5,17
  STX5,17 = any of STX5, STX17
  cis-SNARE = complex of BET1:GOSR2:STX5:SCFD1, ER-to-ERGIC v-SNARES
Evidence (PubMed): 8663406, 23378591, 10747087, 16303754, 9094723, 9307973, 17038314, 25406594, 9647643, 24119662, 19164740
Followed by: step 5

5. NSF and SNAPs bind cis-SNARE complex
cis-SNARE [endoplasmic reticulum-Golgi intermediate compartment membrane] + NSF hexamer [cytosol] + 3 SNAPs [cytosol] → cis-SNARE:NSF hexamer:3xSNAP [endoplasmic reticulum-Golgi intermediate compartment membrane]
Where:
  NSF hexamer = complex of 6 NSF
  SNAPs = any of NAPA, NAPB, NAPG
  cis-SNARE:NSF hexamer:3xSNAP = complex of cis-SNARE, NSF hexamer, 3 SNAPs
Evidence (PubMed): 8221884, 16912714, 8620540, 19164740

6. PP6 dephosphorylates SEC24
H2O + p-SEC24 → Pi + SEC24
Takes place in: cytosol
Catalysed by: PP6, protein serine/threonine phosphatase activity (active unit: PPP6C) (EC 3.1.3.16)
Where:
  PP6 = complex of PPP6R1,3, ANKRD28, PPP6C
  PPP6R1,3 = any of PPP6R1, PPP6R3
Evidence (PubMed): 23864707, 21532587

7. TBC1D20 binds RAB1:GTP
RAB1:GTP + TBC1D20 → RAB1:GTP:TBC1D20
Takes place in: endoplasmic reticulum-Golgi intermediate compartment membrane
Where:
  RAB1:GTP:TBC1D20 = complex of RAB1:GTP, TBC1D20
Evidence (PubMed): 17562788, 17684057

8. SAR1 Activation And Membrane Binding
GTP [cytosol] + SAR1B:GDP [cytosol] → GDP [cytosol] + SAR1B:GTP [endoplasmic reticulum membrane]
Catalysed by: PREB [endoplasmic reticulum membrane], guanyl-nucleotide exchange factor activity
Where:
  SAR1B:GDP = complex of SAR1B, GDP
  SAR1B:GTP = complex of GTP, SAR1B
Evidence (PubMed): 10825291, 25202031, 10982397
Followed by: step 9

9. Inner coat assembly and cargo binding
COPII cargo:receptors [endoplasmic reticulum membrane] + SEC23:SEC24 [cytosol] + SAR1B:GTP [endoplasmic reticulum membrane] → COPII cargo receptors:SAR1B:GTP:SEC23:SEC24 [endoplasmic reticulum membrane]
Where:
  COPII cargo receptors:SAR1B:GTP:SEC23:SEC24 = complex of SEC23:SEC24, COPII cargo:receptors, SAR1B:GTP
Evidence (PubMed): 10825291, 10982397
Followed by: step 10, step 11

10. Loss of SAR1B GTPase
COPII cargo receptors:SAR1B:GTP:SEC23:SEC24 [endoplasmic reticulum membrane] → Pi [cytosol] + COPII cargo:receptors [endoplasmic reticulum membrane] + SAR1B:GDP [cytosol] + SEC23:SEC24 [cytosol]
Catalysed by: COPII cargo receptors:SAR1B:GTP:SEC23:SEC24 [endoplasmic reticulum membrane], GTPase activity (EC 3.6.5.-)
Evidence (PubMed): 10825291, 10982397, 17316621
Followed by: step 8

11. SEC16 complex binds SAR1B:GTP:SEC23:SEC24
TFG hexamer [cytosol] + COPII cargo receptors:SAR1B:GTP:SEC23:SEC24 [endoplasmic reticulum membrane] + SEC16A:SEC16B [cytosol] → COPII cargo:receptors:SAR1B:GTP:SEC23:SEC24:SEC16A:SEC16B:TFG hexamer [endoplasmic reticulum membrane]
Where:
  TFG hexamer = complex of 6 TFG
  SEC16A:SEC16B = complex of SEC16B, SEC16A
  COPII cargo:receptors:SAR1B:GTP:SEC23:SEC24:SEC16A:SEC16B:TFG hexamer = complex of TFG hexamer, COPII cargo receptors:SAR1B:GTP:SEC23:SEC24, SEC16A:SEC16B
Evidence (PubMed): 17005010, 23479643, 12235121, 25586378, 19638414, 25619252, 22157747, 21478858, 17192411, 22675024

12. Vesicle budding
COPII cargo:receptors:SAR1B:GTP:SEC23:SEC24:SEC16A:SEC16B:TFG hexamer:SEC13:SEC31:SEC23IP:v-SNARES [endoplasmic reticulum membrane] → Pi [cytosol] + TFG hexamer [cytosol] + SAR1B [cytosol] + COPII cargo:receptors:SEC23:SEC24:SEC13:SEC31:SEC23IP:v-SNAREs [ER to Golgi transport vesicle membrane] + SEC16A:SEC16B [cytosol]
Catalysed by: COPII cargo:receptors:SAR1B:GTP:SEC23:SEC24:SEC16A:SEC16B:TFG hexamer:SEC13:SEC31:SEC23IP:v-SNARES [endoplasmic reticulum membrane], GTPase activity (EC 3.6.5.-)
Where:
  COPII cargo:receptors:SAR1B:GTP:SEC23:SEC24:SEC16A:SEC16B:TFG hexamer:SEC13:SEC31:SEC23IP:v-SNARES = complex of ER-to-ERGIC v-SNARES, SEC31:SEC13:SEC23IP, COPII cargo:receptors:SAR1B:GTP:SEC23:SEC24:SEC16A:SEC16B:TFG hexamer
Evidence (PubMed): 10825291, 10982397

Genes (65): A0A3Q1N038, ANKRD28, AREG, BET1, CD59, CNIH1, CSNK1D, CTSZ, F1N455, F5, F8, FOLR1, G5E666, GOLGA2, GORASP1, GOSR2, GRIA1, LMAN1, LMAN1L, LMAN2, LMAN2L, MCFD2, NAPA, NAPB, NAPG, NSF, PPP6C, PPP6R1, PPP6R3, PREB, RAB1B, SAR1B, SCFD1, SEC13, SEC16A, SEC16B, SEC22A, SEC22C, SEC23A, SEC23IP, SEC24A, SEC24B, SEC24C, SEC24D, SEC31A, SEC31B, SERPINA1, STX17, STX5, TBC1D20, TFG, TGFA, TMED10, TRAPPC1, TRAPPC10, TRAPPC2, TRAPPC2L, TRAPPC3, TRAPPC4, TRAPPC5, TRAPPC6A, TRAPPC6B, TRAPPC9, USO1, YKT6